# ATP-dependent chromatin remodeling - Fusarium graminearum
KEGG pathway fgr03082
Organism: Fusarium graminearum (Eukaryotes > Fungi > Ascomycetes > Sordariomycetes)
Genes are placed on KEGG's reference pathway by orthology. The organism may not use every step.
Class: Genetic Information Processing > Chromosome

Genes
FGSG_10269: ISWI chromatin remodeling complex ATPase ISW1 [K11654; EC 5.6.2.-]
FGSG_01182: hypothetical protein [K02326; EC 2.7.7.7]
FGSG_06798: histone acetyltransferase type
FGSG_10174: hypothetical protein [K11643; EC 5.6.2.-]
FGSG_00780: histone deacetylase RPD3 [K06067; EC 3.5.1.98]
FGSG_06954: hypothetical protein [K11648]
FGSG_01925: hypothetical protein [K11649]
FGSG_10724: hypothetical protein [K11650]
FGSG_02026: hypothetical protein [K11665; EC 5.6.2.-]
FGSG_06390: hypothetical protein [K11667]
FGSG_01863: hypothetical protein [K05610; EC 3.4.19.12]
FGSG_06362: hypothetical protein [K05610; EC 3.4.19.12]
FGSG_05150: hypothetical protein [K04499; EC 5.6.2.4]
FGSG_06260: hypothetical protein [K11338; EC 5.6.2.3]
FGSG_06388: hypothetical protein [K11672]
FGSG_06670: hypothetical protein [K11673]
FGSG_07316: hypothetical protein [K11675]
FGSG_04330: hypothetical protein [K11676]
FGSG_04108: hypothetical protein [K03140]
FGSG_06760: hypothetical protein [K11680]
FGSG_00874: hypothetical protein [K11400]
FGSG_05751: helicase SWR1 [K11661; EC 5.6.2.-]
FGSG_10068: SWR1-complex protein 4 [K11324]
FGSG_06737: hypothetical protein [K11341]
FGSG_02520: hypothetical protein [K11664]
FGSG_01627: histone H2A.Z [K11251]
FGSG_11627: hypothetical protein [K11251]
FGSG_13439: hypothetical protein [K11662]
FGSG_11916: hypothetical protein [K11663]
FGSG_06089: hypothetical protein [K08874]
FGSG_14036: hypothetical protein [K11339]
FGSG_09792: hypothetical protein [K11343]
FGSG_07405: hypothetical protein [K11322]
FGSG_01094: hypothetical protein [K11344]
FGSG_04254: histone acetyltransferase E [K11304; EC 2.3.1.48]
